Organism: Rattus norvegicus (translated from human by orthology)

Regulation collected from pathway and interaction resources:
A0A0G2JSI8 regulates transcription of [this gene product] [HTRIdb; PMID 20610535]
Foxp3 regulates transcription of [this gene product] [HTRIdb; PMID 20554955]

Target: Styxl2
Identifier: D3ZRM0